Organism: Algoriphagus kandeliae. Proteins placed by automatic annotation (unreviewed entries).

Sub-pathway: malonyl-CoA from acetyl-CoA
Step 1 of 1: biotin carboxylase (EC 6.3.4.14). Genes: accC (E4S40_09015, A0A4Y9QNJ3)
  N(6)-biotinyl-L-lysyl-[protein] + hydrogencarbonate + ATP = N(6)-carboxybiotinyl-L-lysyl-[protein] + ADP + phosphate + H(+) [RHEA:13501]
Step 1 of 1: acetyl-CoA carboxytransferase (EC 2.1.3.15). Genes: accA (E4S40_16435, A0A4Y9QKR5), accD (E4S40_15790, A0A4Y9QLX5)
  N(6)-carboxybiotinyl-L-lysyl-[protein] + acetyl-CoA = N(6)-biotinyl-L-lysyl-[protein] + malonyl-CoA [RHEA:54728]

Not placed at a step:
Other members. Genes: accC (E4S40_02750, A0A4Y9R2C9)

Pathway: malonyl-CoA biosynthesis (lipid metabolism) in Algoriphagus kandeliae.
